# Cellular respiration > tricarboxylic acid cycle > succinyl-CoA ligase heterodimer > subunit beta

Organism: Solanum tuberosum
Source: MapMan bin assignment (Mercator4 v7, UniTato)

Genes assigned to this bin (1):
- Soltu.DM.06G034180

Identifier: 2.3.5.2
Parent bin: Cellular respiration > tricarboxylic acid cycle > succinyl-CoA ligase heterodimer
